Protein homeostasis > ubiquitin-proteasome system > 26S proteasome > 20S core particle > assembly > PAC3-PAC4 assembly chaperone dimer
Chenopodium quinoa, MapMan bin assignment (MapMan store resource 546)

Identifier: 19.2.5.1.3.2
Parent bin: Protein homeostasis > ubiquitin-proteasome system > 26S proteasome > 20S core particle > assembly
Child terms with annotated genes: Protein homeostasis > ubiquitin-proteasome system > 26S proteasome > 20S core particle > assembly > PAC3-PAC4 assembly chaperone dimer > component PAC3 (2); Protein homeostasis > ubiquitin-proteasome system > 26S proteasome > 20S core particle > assembly > PAC3-PAC4 assembly chaperone dimer > component PAC4 (2)

Protein homeostasis > ubiquitin-proteasome system > 26S proteasome > 20S core particle > assembly > PAC3-PAC4 assembly chaperone dimer > component PAC3 (2):
- aur62030334-ra
- aur62031990-ra

Protein homeostasis > ubiquitin-proteasome system > 26S proteasome > 20S core particle > assembly > PAC3-PAC4 assembly chaperone dimer > component PAC4 (2):
- aur62019042-ra
- aur62027881-ra
